319942.14 (emmamglass/ProbioticsAndWomensHealth): D-Arginine and D-ornithine metabolism
Organism: Staphylococcus croceilyticus
5 reactions and 3 genes.
The model file names no subsystems; reactions are grouped by the subsystem or pathway that their identifiers have in BiGG, VMH, KEGG or MetaCyc, so a group may be only a fragment of its pathway.
Gene identifiers with a prefix, such as sha:SH0862, appear to be sequence matches in KEGG and can belong to other species.

1. Ornithine Racemase (rxn00472_c), EC 5.1.1.10, 5.1.1.12, 5.1.1.9
   Ornithine ⇌ D-Ornithine  (cytosol)
   Genes: sha:SH0862

2. D-Ornithine:2-oxoglutarate aminotransferase (rxn06168_c), EC 2.6.1.21
   D-Ornithine + 2-Oxo acid ⇌ 2-Oxo-5-aminovalerate + D-Amino acid  (cytosol)
   Genes: sha:SH1172

3. D-Arginine:2-oxoglutarate aminotransferase (rxn06281_c), EC 2.6.1.21
   D-Arginine + 2-Oxo acid ⇌ 2-Oxo-5-guanidinopentanoate + D-Amino acid  (cytosol)
   Genes: sha:SH1172

4. D-Threo-2,4-Diaminopentanoate:Nadp+ Oxidoreductase(Deaminating) (rxn02931_c), EC 1.4.1.12
   2,4-Diaminopentanoate + H2O + NADP ⇌ 2-Amino-4-oxopentanoate + NADPH + NH3 + H+  (cytosol)
   Genes: mdu:MDUV_00200

5. D-threo-2,4-diaminopentanoate:NAD+ oxidoreductase (deaminating) (rxn02930_c), EC 1.4.1.12
   H2O + NAD + 2,4-Diaminopentanoate ⇌ NADH + NH3 + H+ + 2-Amino-4-oxopentanoate  (cytosol)
   Genes: mdu:MDUV_00200

Genes: sha:SH0862, mdu:MDUV_00200, sha:SH1172